Organism: Gallus gallus

Inferred computationally, by protein orthology, from the curated human pathway; names of forms and residue numbers follow that pathway's proteins.

Steps, following the curated links (steps without a link are placed after those that make their inputs):

(1) Phosphorylation of IKBKE on serine-172 in response to low shear stress
Inputs: 2 ATP + IKBKE:IKBKE
Outputs: 2 ADP + p-S172-IKBKE:p-S172-IKBKE
Takes place in: cytosol
Where:
  IKBKE:IKBKE = complex of 2 IKBKE
  p-S172-IKBKE:p-S172-IKBKE = complex of 2 p-S172-IKBKE
  p-S172-IKBKE: with O-phospho-L-serine at 172
PMID: 33370582, 38315275
Next: step 2

(2) Phosphorylation of STAT1 on tyrosine-701 is enhanced by p-S172-IKBKE
Inputs: ATP + STAT1
Outputs: ADP + phospho-STAT1(2-750) {O4'-phospho-L-tyrosine at 701}
Takes place in: cytosol
Activated by: p-S172-IKBKE:p-S172-IKBKE
PMID: 17332413, 38315275, 32037480
Next: step 3

(3) p-Y701-STAT1 dimerizes
Inputs: 2 phospho-STAT1(2-750) {O4'-phospho-L-tyrosine at 701}
Outputs: p-Y-STAT1 dimer
Takes place in: cytosol
Where:
  p-Y-STAT1 dimer = complex of 2 phospho-STAT1(2-750) {O4'-phospho-L-tyrosine at 701}
PMID: 18591661, 9535918
Follows, from another pathway: IL9:p-Y407-IL9R:JAK1:IL2RG:p-904,939-JAK3:p-Y705-STAT3 dissociates from p-Y-STAT1, p-Y705-STAT3, p-STAT5
Next: step 4

(4) p-Y701-STAT1 dimer translocates from the cytosol to the nucleus
Inputs: p-Y-STAT1 dimer [cytosol]
Outputs: 2xp-Y-STAT1 [nucleoplasm]
Where:
  2xp-Y-STAT1 = complex of 2 phospho-STAT1(2-750) {O4'-phospho-L-tyrosine at 701}
PMID: 38315275, 12915721, 9384585

(5) Phosphorylation of ABL1 on tyrosine-393 in response to oscillatory shear stress
Inputs: ABL1 + ATP
Outputs: p-Y393-ABL1
Takes place in: cytosol
Activated by: p-S26-ANXA2:ITGA5:ITGB1:Ca2+:fibronectin [plasma membrane]
Where:
  p-Y393-ABL1: with O4'-phospho-L-tyrosine at 393
  p-S26-ANXA2:ITGA5:ITGB1:Ca2+:fibronectin = complex of Fibronectin matrix, ITGA5:ITGB1, phospho-ANXA2 {O-phospho-L-serine at 26}, Ca2+
  ITGA5:ITGB1 = complex of ITGA5, ITGB1
PMID: 30629551
Next: step 7

(6) PP2A dephosphorylates serine-127 of YAP1
Inputs: phospho-YAP1 {O-phospho-L-serine at 127} + H2O
Outputs: Pi + YAP1
Takes place in: cytosol
Enzyme or catalyst: p-S26-ANXA2:PP2A:p-S715-PDE4D5:ITGA5:ITGB1:fibronectin [plasma membrane], protein serine/threonine phosphatase activity (active unit: PPP2CB) (EC 3.1.3.16)
Where:
  p-S26-ANXA2:PP2A:p-S715-PDE4D5:ITGA5:ITGB1:fibronectin = complex of p-S715-PDE4D5:Zn2+:Mg2+, PP2A (PPP2CA:PPP2R2A:PPP2R1A,B), Fibronectin matrix, ITGA5:ITGB1, phospho-ANXA2 {O-phospho-L-serine at 26}, Ca2+
  p-S715-PDE4D5:Zn2+:Mg2+ = complex of phospho-PDE4D, Mg2+, Zn2+
  phospho-PDE4D: with O-phospho-L-serine at 715
  PP2A (PPP2CA:PPP2R2A:PPP2R1A,B) = complex of Ghost homologue of PP2A-subunit A, PPP2R2A, PPP2CB
PMID: 34055807, 17974916, 31408443
Next: step 7

(7) p-Y393-ABL1 phosphorylates tyrosine-407 of YAP1
Inputs: YAP1
Outputs: phospho-YAP1 {O4'-phospho-L-tyrosine at 407}
Takes place in: cytosol
Enzyme or catalyst: p-Y393-ABL1, protein tyrosine kinase activity (EC 2.7.10.2)
PMID: 18280240, 30629551
Next: step 8

(8) p-Y407-YAP1 translocates from the cytosol to the nucleoplasm
Inputs: phospho-YAP1 {O4'-phospho-L-tyrosine at 407} [cytosol]
Outputs: phospho-YAP1 {O4'-phospho-L-tyrosine at 407} [nucleoplasm]
PMID: 21654799, 27671657, 28350986, 30629551

(9) PTPN1 (PTP1B) dephosphorylates tyrosine-24 of ANXA2 (Annexin-2)
Inputs: phospho-ANXA2 {O4'-phospho-L-tyrosine at 24, O-phospho-L-serine at 26} + H2O
Outputs: Pi + phospho-ANXA2 {O-phospho-L-serine at 26}
Takes place in: cytosol
Enzyme or catalyst: PTPN1, protein tyrosine phosphatase activity (EC 3.1.3.48)
Activated by: Ca2+
PMID: 8223493, 32673515, 25083990
Next: step 10

(10) p-S26-ANXA2 binds integrin alpha5:beta1 at the plasma membrane
Inputs: ITGA5:ITGB1 [plasma membrane] + phospho-ANXA2 {O-phospho-L-serine at 26} [cytosol] + Ca2+ [cytosol]
Outputs: p-S26-ANXA2:ITGA5:ITGB1:Ca2+ [plasma membrane]
Where:
  p-S26-ANXA2:ITGA5:ITGB1:Ca2+ = complex of ITGA5:ITGB1, phospho-ANXA2 {O-phospho-L-serine at 26}, Ca2+
PMID: 15226372, 32673515

(11) PTK2 (FAK) and Gq/11 enhance the degradation of NFKBIA (IkBalpha), phosphorylation of RELA (p65) on serine-536, and translocation of p-S536-RELA:NFKB1 (p65:p50) to the nucleus
Inputs: IkB(alpha):NF-kB complex [cytosol]
Outputs: p-S536-RELA:NFKB1(1-433) [nucleoplasm]
Activated by: p-Y187,Y198-CHUK:IKBKB:IKBKG [cytosol] | G-protein alpha (q/11) [plasma membrane]
Where:
  IkB(alpha):NF-kB complex = complex of NFKBIA, NFKB1(1-433):RELA
  NFKB1(1-433):RELA = complex of RELA, NFKB1(1-433)
  p-S536-RELA:NFKB1(1-433) = complex of p-S536-RELA, NFKB1(1-433)
  p-S536-RELA: with O-phospho-L-serine at 536
  p-Y187,Y198-CHUK:IKBKB:IKBKG = complex of phospho-CWF19L1 {O4'-phospho-L-tyrosine at 187, O4'-phospho-L-tyrosine at 198}, IKBKG, IKBKB
  G-protein alpha (q/11) = any of GNA11, GNAQ (RCJMB04_23b22)
PMID: 12759443, 16163708, 19587216, 28086098, 30194266, 26212910, 25798060, 33268595, 10521409

Members (19): ABL1, ANXA2, CWF19L1, GNA11, IKBKB, IKBKE, IKBKG, ITGA5, ITGB1, NFKB1, NFKBIA, PDE4D, PPP2CB, PPP2R2A, PTPN1, RCJMB04_23b22, RELA, STAT1, YAP1

Pathway: Turbulent (oscillatory, disturbed) flow shear stress activates signaling by PIEZO1 and integrins in endothelial cells
Reactome R-GGA-9860927; GO: vascular endothelial cell response to oscillatory fluid shear stress (GO:0097706)

Part of: Response of endothelial cells to shear stress

PMID: 37163659, 27595237, 30194266, 38315275, 25798060, 37225873, 19752040, 32673515, 20813920, 37615786, 17596297, 30629551